Organism: Elaeis guineensis
Source: MapMan bin assignment (PLAZA 5.0)

Genes assigned to this bin (1):
- p5.00_sc00076_p0120

MapMan bin: Coenzyme metabolism > chlorophyll metabolism > chlorophyll catabolism > 7-hydroxymethyl chlorophyll(ide) a reductase (HCAR)
Identifier: 7.13.2.3
Parent bin: Coenzyme metabolism > chlorophyll metabolism > chlorophyll catabolism
